A KEGG organism pathway
Organism: Methylorubrum populi (Prokaryotes > Bacteria > Alphaproteobacteria > Methylorubrum)
The steps and any description are KEGG's general ones. This genome's genes are matched to them by orthology.

Reactions:
* Acetyl phosphate <=> Acetate. ATP + Acetate <=> ADP + Acetyl phosphate (R00315, EC 2.7.2.1). Catalysed by acetate kinase: Mpop_0534.
* Taurine => 5-L-Glutamyl-taurine. (5-L-Glutamyl)-peptide + Taurine <=> Peptide + 5-L-Glutamyl-taurine (R01687, EC 2.3.2.2). Catalysed by gamma-glutamyltranspeptidase / glutathione hydrolase: Mpop_1540.

The pathway described above: Taurine and hypotaurine metabolism - Methylorubrum populi
KEGG pathway mpo00430
Class: Metabolism > Metabolism of other amino acids
